Organism: Ostreococcus lucimarinus
Source: MapMan bin assignment (Mercator4 X4, Ensembl Plants 39)

Genes assigned to this bin (1):
- OSTLU_13796 (predicted protein)

MapMan bin: Photosynthesis > calvin cycle > fructose 1,6-bisphosphate aldolase
Identifier: 1.2.5
Parent bin: Photosynthesis > calvin cycle
